EMBL GEMs Blastochloris viridis ATCC 19567: Lysine biosynthesis
Organism: Blastochloris viridis ATCC 19567
3 reactions and 2 genes.
The model file names no subsystems; reactions are grouped by the subsystem or pathway that their identifiers have in BiGG, VMH, KEGG or MetaCyc, so a group may be only a fragment of its pathway.

1. L-2,3,4,5-tetrahydrodipicolinate N2-acetyltransferase, EC 2.3.1.89
   Acetyl-CoA + H2O + 2,3,4,5-Tetrahydrodipicolinate -> Coenzyme A + N-Acetyl-L-2-amino-6-oxopimelate  (cytosol)
   Genes: WP_055036606.1

2. E N-acetyl-L,L-diaminopimelate aminotransferase, EC 2.6.1.-
   L-Glutamate + N-Acetyl-L-2-amino-6-oxopimelate <-> 2-Oxoglutarate + N6-Acetyl-LL-2,6-diaminoheptanedioate  (cytosol)
   Genes: WP_055038964.1

3. N-acetyl-L,L-diaminopimelate deacetylase, EC 3.5.1.47
   H2O + N6-Acetyl-LL-2,6-diaminoheptanedioate <-> LL-2,6-Diaminoheptanedioate + Acetate  (cytosol)